A KEGG organism pathway
Organism: Corynebacterium epidermidicanis (Prokaryotes > Bacteria > Actinomycetota > Corynebacterium)
Projected from a reference pathway through KEGG orthologs, so not all of it need apply to this organism.

## Reactions
  D-Glucose 1-phosphate => dTDP-glucose. dTTP + D-Glucose 1-phosphate <=> Diphosphate + dTDP-glucose (R02328, EC 2.7.7.24). Catalysed by glucose-1-phosphate thymidylyltransferase: rmlA (CEPID_00745).
  dTDP-glucose => dTDP-4-oxo-6-deoxy-D-glucose. dTDP-glucose <=> dTDP-4-oxo-6-deoxy-D-glucose + H2O (R06513, EC 4.2.1.46). Catalysed by dTDP-glucose 4,6-dehydratase: rmlB (CEPID_00735).

## Compounds on the reference map, across all species
D-Glucose 1-phosphate; dTDP-glucose; dTDP-4-amino-4,6-dideoxy-D-glucose; Acarbose; dTDP-4-oxo-6-deoxy-D-glucose; Validamycin A; 2-epi-5-epi-Valiolone; 2-epi-5-epi-Valiolone 7-phosphate; 5-epi-Valiolone 7-phosphate; 5-epi-Valiolone; 2-Keto-5-epi-valiolone; Valienone; Valienone 7-phosphate; Salbostatin; Cetoniacytone A; Validoxylamine A; alpha-D-Sedoheptulopyranose 7-phosphate; Acarbose 7IV-phosphate; 5-epi-Valiolol 7-phosphate; 1-epi-Valienol 7-phosphate; 1,7-Diphospho-1-epi-valienol; NDP-1-epi-valienol 7-phosphate; dTDP-acarviose-7-phosphate; 1-epi-Valienol 1-phosphate; NDP-1-epi-valienol; Salbostatin 6'-phosphate; Validamine 7-phosphate; Validone 7-phosphate; Validoxylamine A 7'-phosphate; 2-Amino-5-epi-valiolone; 2-Aminovalienone; Cetoniacytone B; Validamycin B; Valienol 1-phosphate; GDP-valienol; Valienol 7-phosphate

Name of this pathway: Acarbose and validamycin biosynthesis - Corynebacterium epidermidicanis
KEGG pathway cei00525
Class: Metabolism > Biosynthesis of other secondary metabolites

## Related pathways
  Pentose phosphate pathway; Amino sugar and nucleotide sugar metabolism
